L-methionine biosynthesis via de novo pathway in Falsiroseomonas bella

Class: Amino-acid biosynthesis. Proteins placed by automatic annotation (unreviewed entries).

Sub-pathway: L-homoserine from L-aspartate
Step 1 of 3: aspartate kinase (EC 2.7.2.4). Genes: DFH01_27625 (A0A317F467)
  L-aspartate + ATP = 4-phospho-L-aspartate + ADP [RHEA:23776]
Step 2 of 3: aspartate-semialdehyde dehydrogenase (EC 1.2.1.11). Genes: asd (DFH01_05395, A0A317FMF4)
  L-aspartate 4-semialdehyde + phosphate + NADP(+) = 4-phospho-L-aspartate + NADPH + H(+) [RHEA:24284]

Sub-pathway: L-methionine from L-homocysteine (MetH route)
Step 1 of 1: methionine synthase (EC 2.1.1.13). Genes: metH (DFH01_18230, A0A317FD98)
  (6S)-5-methyl-5,6,7,8-tetrahydrofolate + L-homocysteine = (6S)-5,6,7,8-tetrahydrofolate + L-methionine [RHEA:11172]

Sub-pathway: O-acetyl-L-homoserine from L-homoserine
Step 1 of 1: homoserine O-acetyltransferase (EC 2.3.1.31). Genes: metXA (DFH01_07655, A0A317FK04)
  L-homoserine + acetyl-CoA = O-acetyl-L-homoserine + CoA [RHEA:13701]

Not placed at a step:
Other members. Genes: DFH01_26430 (A0A317F9G5)
